1-deoxy-D-xylulose 5-phosphate biosynthesis in Epidermidibacterium keratini

Class: Metabolic intermediate biosynthesis. Proteins placed by automatic annotation (unreviewed entries).

Sub-pathway: 1-deoxy-D-xylulose 5-phosphate from D-glyceraldehyde 3-phosphate and pyruvate
Step 1 of 1: 1-deoxy-D-xylulose-5-phosphate synthase (EC 2.2.1.7). Genes: dxs (EK0264_17915, A0A7L4YTZ9)
  D-glyceraldehyde 3-phosphate + pyruvate + H(+) = 1-deoxy-D-xylulose 5-phosphate + CO2 [RHEA:12605]
